Organism: Gossypium hirsutum
Source: MapMan bin assignment (PLAZA 5.0)

Genes assigned to this bin (18):
Gohir.D01G157100, Gohir.A04G089200, Gohir.D04G067100, Gohir.A13G015900, Gohir.D01G215900, Gohir.A03G204200, Gohir.A09G164200, Gohir.A01G165900, Gohir.D09G159800, Gohir.D02G225500, Gohir.A10G233900, Gohir.D13G017000, Gohir.D10G246200, Gohir.A01G226300, Gohir.A06G042000, Gohir.D04G129401, Gohir.A05G329000, Gohir.D06G043000

MapMan bin: Solute transport > carrier-mediated transport > APC superfamily > AAAP family > auxin transporter (AUX/LAX)
Identifier: 24.2.3.4.5
Parent bin: Solute transport > carrier-mediated transport > APC superfamily > AAAP family
